Selenocompound metabolism - Aminipila butyrica
KEGG pathway abut00450
Organism: Aminipila butyrica (Prokaryotes > Bacteria > Clostridia > Aminipila)
Genes are placed on KEGG's reference pathway by orthology. The organism may not use every step.
Class: Metabolism > Metabolism of other amino acids

[Reactions]
- Selenate => Adenylyl selenate. ATP + Selenate <=> Diphosphate + Adenylyl selenate (R04929, EC 2.7.7.4). Catalysed by sulfate adenylyltransferase subunit 2: cysD (Ami103574_14720).
- L-Selenocystathionine => Selenohomocysteine. L-Selenocystathionine + H2O <=> Selenohomocysteine + Ammonia + Pyruvate (R04941, EC 4.4.1.13). Catalysed by cysteine-S-conjugate beta-lyase: Ami103574_00460, Ami103574_01025; cysteine-S-conjugate beta-lyase: Ami103574_09345.
- Selenohomocysteine => L-Selenomethionine. Selenohomocysteine + 5-Methyltetrahydropteroyltri-L-glutamate <=> L-Selenomethionine + Tetrahydropteroyltri-L-glutamate (R09365, EC 2.1.1.13). Catalysed by 5-methyltetrahydrofolate--homocysteine methyltransferase: Ami103574_04060.
- L-Selenomethionine => Selenomethionyl-tRNA(Met). ATP + L-Selenomethionine + tRNA(Met) <=> AMP + Diphosphate + Selenomethionyl-tRNA(Met) (R04773, EC 6.1.1.10). Catalysed by methionyl-tRNA synthetase: metG (Ami103574_13900).
- Selenite => Hydrogen selenide. Hydrogen selenide + 3 NADP+ + 3 H2O <=> Selenite + 3 NADPH + 5 H+ (R03596, EC 1.8.1.9). Catalysed by thioredoxin reductase (NADPH): Ami103574_09960.
- Methylselenic acid => Methaneselenol. 2 NADPH + 2 H+ + Methylselenic acid <=> 2 NADP+ + 2 H2O + Methaneselenol (R09372, EC 1.8.1.9). Catalysed by thioredoxin reductase (NADPH): Ami103574_09960.
